Organism: Mus musculus (translated from human by orthology)

Regulation collected from pathway and interaction resources:
- Cdk5 (Cyclin-dependent kinase 5) acts on [this gene product] [PhosphoSite, iPTMnet; PMID 25831123]
- Signalling regulators without a cited paper, each activates [this gene product]: Ifng, Osm [Wang]
- Ar (Androgen receptor) regulates transcription of [this gene product] [HTRIdb; PMID 20610535]
- Foxp3 (Forkhead box protein P3) regulates transcription of [this gene product] [HTRIdb; PMID 20554955]
- Transcription factors without a cited paper, each regulates transcription of [this gene product]: Cebpa [PAZAR, RegNetwork, TRED, DoRothEA confidence A]
- Phosphorylation at Thr224 by Cdk5 [PhosphoSite]

Target: Xdh
Identifier: Q00519
Protein name: Xanthine dehydrogenase/oxidase